A KEGG organism pathway
Organism: Haemophilus ducreyi (Prokaryotes > Bacteria > other Gammaproteobacteria > Haemophilus)
Derived from the reference map by orthology, which does not show that the pathway is active here.

Genes
- folA (HD_1118): dihydrofolate reductase [K00287; EC 1.5.1.3]
- thyA (HD_1005): thymidylate synthase [K00560; EC 2.1.1.45]

Name of this pathway: Folate transport and metabolism - Haemophilus ducreyi
KEGG pathway hdu04981
Class: Organismal Systems > Digestive system
